Organism: Cellulomonas shaoxiangyii. Proteins placed by automatic annotation (unreviewed entries).

Sub-pathway: XMP from IMP
Step 1 of 1: IMP dehydrogenase (EC 1.1.1.205). Genes: guaB (E5225_04710, A0A4P7SKA4)
  IMP + NAD(+) + H2O = XMP + NADH + H(+) [RHEA:11708]

Pathway: XMP biosynthesis via de novo pathway (purine metabolism) in Cellulomonas shaoxiangyii.
